# Cellular respiration > oxidative phosphorylation > cytochrome c oxidase complex > accessory assembly components > component COX17

Organism: Setaria italica
Source: MapMan bin assignment (PLAZA 5.0)

Genes assigned to this bin (2):
- Seita.1G349900
- Seita.2G207400

Identifier: 2.4.5.2.5
Parent bin: Cellular respiration > oxidative phosphorylation > cytochrome c oxidase complex > accessory assembly components
